MapMan bin: RNA biosynthesis > transcriptional regulation > transcriptional repression > transcriptional repressor (NF-X1)
Species: Triticum turgidum
Database: MapMan bin assignment (PLAZA 5.0)
Identifier: 15.5.51.5
Parent bin: RNA biosynthesis > transcriptional regulation > transcriptional repression

Genes assigned to this bin (6):
TRITD7Av1G266340, TRITD7Bv1G218720, TRITD7Bv1G219230, TRITD7Av1G267160, TRITD3Av1G048090, TRITD3Bv1G056070
